Organism: Linum usitatissimum
Source: FlaxCyc enzyme list, placed on PMN pathways by enzyme name (computationally predicted pathway/genome database)

Steps:
1. 2 L-ascorbate + hydrogen peroxide => L-ascorbate + dehydroascorbate + 2 H2O (EC 1.11.1.11; spontaneous)
   enzyme: L-ascorbate peroxidase, encoded by LUS10015970.G, LUS10020942.G, LUS10014128.G, LUS10028432.G, LUS10025680.G, LUS10018155.G, LUS10013537.G, LUS10008718.G, LUS10002916.G, LUS10000180.G, LUS10019781.G, LUS10019906.G
2. dehydroascorbate + H2O + H+ => dehydroascorbate (bicyclic form) (spontaneous)
3. dehydroascorbate (bicyclic form) => 2,3-didehydro-L-gulonate + H+ (spontaneous)
   follows step 1
4. 2,3-didehydro-L-gulonate => 2-carboxy-L-xylonolactone (spontaneous)
5. 2-carboxy-L-xylonolactone + H2O => 2-carboxy-L-threo-pentonate + H+ (spontaneous)

Genes (12): LUS10015970.G, LUS10020942.G, LUS10014128.G, LUS10028432.G, LUS10025680.G, LUS10018155.G, LUS10013537.G, LUS10008718.G, LUS10002916.G, LUS10000180.G, LUS10019781.G, LUS10019906.G

Pathway name: L-ascorbate degradation V

Identifier: PWY-6959
Pathway class: L-Ascorbate Degradation
Evidence in the reference record: computational

Summary (from the reference record of this pathway):
Summary from MetaCyc:

General Background

L-ascorbate, also known as vitamin C, fulfils multiple essential roles in both plants and animals. Being a strong reducing agent, it functions as an antioxidant and a redox buffer. It is also a cofactor for several enzymes, which are involved in many important pathways, including collagen hydroxylation, carnitine biosynthesis, norepinephrine biosynthesis, and hormone and tyrosine metabolism. In plants L-ascorbate is also implicated in defense against pathogens and in control of plant growth and development. A significant proportion of a plant’s ascorbate is found in the apoplast (the aqueous solution permeating the cell walls) [PMID 15608627].

Under aerobic conditions L-ascorbate is oxidized in cells to dehydroascorbate (via the radical monodehydroascorbate radical), which can be recycled back to ascorbate by the ascorbate glutathione cycle. However, once formed, dehydroascorbate can be further broken down in vivo by irreversible reactions, escaping the ascorbate glutathione cycle.

Several pathways for the irreversible catabolism of ascorbate have been described. Facultatively aerobic bacteria such as Escherichia coli and Klebsiella pneumoniae degrade L-ascorbate by different pathways under aerobic and anaerobic conditions (see L-ascorbate degradation II (bacterial, aerobic) and L-ascorbate degradation I (bacterial, anaerobic)). The anaerobic pathway begins with phosphorylation of ascorbate (mediated by a PTS-type transporter), while the aerobic pathway proceeds via 2,3-didehydro-L-gulonate. Both pathways produce D-xylulose 5-phosphate, a centeral metabolite that is fed into the pentose phosphate pathway [PMID 18708499].

Plants from the Vitaceae family (e.g. grapes) metabolize ascorbate to L-tartrate via the intermediates 2-keto-L-gulonate and L-idonate (see pathway L-ascorbate degradation IV). The tartrate skeleton is derived from carbons 1-4 of L-ascorbate, indicating a cleavage between carbons 4 and 5 [PMID 16567629]. 

The geraniaceous plant Pelargonium crispum metabolizes ascorbate to L-tartrate and oxalate via a different pathway, with L-threonate, rather than L-idonate, as an intermediate (see pathway L-ascorbate degradation III). In this case the tartrate skeleton is derived from carbons 3-6 of L-ascorbate, indicating a cleavage between carbons 2 and 3 [PMID 15862089]. Grapes are also known to accumulate oxalate, and thus may be using both pathways to generate tartrate.

About This Pathway

2,3-didehydro-L-gulonate (DKG) is a well established degradation product of dehydroascorbate (DHA), although the pathway(s) it is involved in are not well characterized. A study of ascorbate degradation by human lens homogenates found that under non-oxidative conditions DHA was hydrolyzed to DKG, which was subsequently converted to oxalate and L-erythrulose [PMID 10727845]. These findings contradicted an earlier study of L-ascorbate degradation into oxalate in several plants, which found that DKG was a very poor substrate for oxalate production (although it is possible that the pathways differ among plants and animals) [PMID 16659288].

This pathway describes the findings of a careful study that evaluated the different chemical reactions involved in DHA catabolism in the plant apoplast [PMID 21846329]. The study determined that DHA is a branch point in ascorbate catabolism - under oxidative conditions it is oxidized to oxalate and its esters (see L-ascorbate degradation III), while under non-oxidative conditions it is hydrolyzed to DKG. The oxidation:hydrolysis ratio is determined by the concentration of reactive oxygen species. 

Under non-enzymatic, non-oxidative conditions, DKG was formed slowly and converted to 2-carboxy-L-xylonolactone, which was reversibly de-lactonized to 2-carboxy-L-threo-pentonate [PMID 21846329]. There was little evidence for enzyme activity in the catabolism of DKG. The presence of either L-ascorbate or hydrogen peroxide supressed the formation of 2-carboxy-L-xylonolactone, suggesting that DKG was diverted under these conditions to competing oxidative pathways.

The fact that the pathway proceeds non-enzymatically suggests that it may occur in the apoplast of most, if not all plants.
